Organism: Corynebacterium canis. Proteins placed by automatic annotation (unreviewed entries).

Sub-pathway: D-fructose 6-phosphate from N-acetylneuraminate
Step 3 of 5: N-acylglucosamine-6-phosphate 2-epimerase (EC 5.1.3.9). Genes: FRX94_03650 (A0A5C5ULN0)
  an N-acyl-D-glucosamine 6-phosphate = an N-acyl-D-mannosamine 6-phosphate [RHEA:23932]
Step 5 of 5: glucosamine-6-phosphate deaminase (EC 3.5.99.6). Genes: nagB (FRX94_03640, A0A5C5UL12)
  alpha-D-glucosamine 6-phosphate + H2O = beta-D-fructose 6-phosphate + NH4(+) [RHEA:12172]

Pathway: N-acetylneuraminate degradation (amino-sugar metabolism) in Corynebacterium canis.
